# Rhoa
Organism: Rattus norvegicus (translated from human by orthology)
Modification: phosphorylation
Protein name: Transforming protein RhoA

Substrates and sites (the sources may list a subunit or partner of the modifying enzyme):
Ezr: Thr567 [REACH, SIGNOR; PMID 20737283, 31775562, 35267019]
Msn: Thr558 [REACH, SIGNOR; PMID 10631797, 11867620, 35267019, 9856983]